Organism: Ardenticatena maritima. Proteins placed by automatic annotation (unreviewed entries).

Sub-pathway: 7,8-dihydroneopterin triphosphate from GTP
Step 1 of 1: GTP cyclohydrolase I (EC 3.5.4.16). Genes: folE (ARMA_2211, A0A0M9UD87)
  GTP + H2O = 7,8-dihydroneopterin 3'-triphosphate + formate + H(+) [RHEA:17473]

Pathway: 7,8-dihydroneopterin triphosphate biosynthesis (cofactor biosynthesis) in Ardenticatena maritima.
